Pentose and glucuronate interconversions - Hyla sarda (Sardinian treefrog)
KEGG pathway hsq00040
Organism: Hyla sarda (Sardinian treefrog) (Eukaryotes > Animals > Amphibians > Anura)
Derived from the reference map by orthology, which does not show that the pathway is active here.
Only part of this genome's gene assignments is listed here.
Class: Metabolism > Carbohydrate metabolism

## Reactions
* UDP-glucose <=> UDP-glucuronate. UDP-glucose + H2O + 2 NAD+ <=> UDP-glucuronate + 2 NADH + 2 H+ (R00286, EC 1.1.1.22). Catalysed by UDPglucose 6-dehydrogenase: UGDH (130355986).
* D-Glucuronate <=> L-Gulonate. L-Gulonate + NADP+ <=> D-Glucuronate + NADPH + H+ (R01481, EC 1.1.1.2). Catalysed by alcohol dehydrogenase (NADP+): AKR1A1 (130283493).
* L-Gulonate <=> 3-Dehydro-L-gulonate. L-Gulonate + NAD+ <=> 3-Dehydro-L-gulonate + NADH + H+ (R02640, EC 1.1.1.45). Catalysed by L-gulonate 3-dehydrogenase: CRYL1 (130358446).
* Xylitol <=> D-Xylulose. Xylitol + NAD+ <=> D-Xylulose + NADH + H+ (R01896, EC 1.1.1.14). Catalysed by L-iditol 2-dehydrogenase: SORD (130368628).
* D-Glucose 1-phosphate => UDP-glucose. UTP + D-Glucose 1-phosphate <=> Diphosphate + UDP-glucose (R00289, EC 2.7.7.9). Catalysed by UTP--glucose-1-phosphate uridylyltransferase: UGP2 (130362881).
* D-Glucuronate <=> D-Glucuronate 1-phosphate. ATP + D-Glucuronate <=> ADP + D-Glucuronate 1-phosphate (R01476, EC 2.7.1.43). Catalysed by glucuronokinase: 130294365.
* Xylitol <=> D-Xylose. Xylitol + NADP+ <=> D-Xylose + NADPH + H+ (R01431, EC 1.1.1.21). Catalysed by aldehyde reductase: AKR1B1 (130267622).
* D-Xylose => D-Xylonolactone. D-Xylose + NADP+ <=> D-Xylonolactone + NADPH + H+ (R01430, EC 1.1.1.179). Catalysed by dihydrodiol dehydrogenase / D-xylose 1-dehydrogenase (NADP): 130293776.
* L-Arabitol <=> L-Arabinose. L-Arabitol + NAD+ <=> L-Arabinose + NADH + H+ (R01758, EC 1.1.1.21). Catalysed by aldehyde reductase: AKR1B1.
* L-Arabitol <=> L-Arabinose. L-Arabitol + NADP+ <=> L-Arabinose + NADPH + H+ (R01759, EC 1.1.1.21). Catalysed by aldehyde reductase: AKR1B1.
